Organism: Snodgrassella alvi. Proteins placed by automatic annotation (unreviewed entries).

Member: preQ1 synthase (EC 1.7.1.13). Genes: queF (BHC54_00960, A0A2N9X935)
  7-aminomethyl-7-carbaguanine + 2 NADP(+) = 7-cyano-7-carbaguanine + 2 NADPH + 3 H(+) [RHEA:13409]
Member: tRNA-guanosine(34) preQ1 transglycosylase (EC 2.4.2.29). Genes: tgt (BHC54_05390, A0A2N9X7G1)
  7-aminomethyl-7-carbaguanine + guanosine(34) in tRNA = 7-aminomethyl-7-carbaguanosine(34) in tRNA + guanine [RHEA:24104]
Member: S-adenosylmethionine:tRNA ribosyltransferase-isomerase (EC 2.4.99.17). Genes: queA (BHC54_02780, A0A2N9X895)
  7-aminomethyl-7-carbaguanosine(34) in tRNA + S-adenosyl-L-methionine = epoxyqueuosine(34) in tRNA + adenine + L-methionine + 2 H(+) [RHEA:32155]
Member: epoxyqueuosine reductase (EC 1.17.99.6). Genes: queH (BHC54_09990, A0A2N9X6K9)
  epoxyqueuosine(34) in tRNA + AH2 = queuosine(34) in tRNA + A + H2O [RHEA:32159]

Pathway: tRNA-queuosine biosynthesis (trna modification) in Snodgrassella alvi.
